rRNA processing in the nucleus and cytosol

Organism: Rattus norvegicus
Source: Reactome R-RNO-8868773; GO: rRNA processing (GO:0006364)

Inferred computationally, by protein orthology, from the curated human pathway; names of forms and residue numbers follow that pathway's proteins.

References, PMID: 24490730, 21956940, 25346433

Parent pathway: rRNA processing
Contains the pathways:
- Major pathway of rRNA processing in the nucleolus and cytosol

Participating genes (sub-pathways included) (187): A0A0G2JXD0, A0A8I5ZN47, A0A8I5ZX29, A0A8I5ZZZ6, A0A8I6A205, A0A8I6A412, A0A8I6G4V0, A1A5R3, AABR07072440.1, B2RZD5, B5DEI6, Bms1, Bop1, Bud23, Bysl, Csnk1d, Csnk1e, D3ZIV1, D4A157, Dcaf13, Ddx21, Ddx47, Ddx49, Ddx52, Dhx37, Dis3, Ebna1bp2, Emg1, Eri1, Exosc1, Exosc10, Exosc2, Exosc3, Exosc4, Exosc5, Exosc6, Exosc7, Exosc8, Exosc9, Fau, Fbl, Fcf1, Ftsj3, Gnl3, Heatr1, Imp4, Isg20l2, LOC100910714, LOC102551819, LOC120093247, LOC134480579, LOC134486107, Las1l, Ltv1, Mphosph10, Mphosph6, Nip7, Nob1, Noc4l, Nol11, Nol6, Nol9, Nop14, Nop56, Nop58, Nucleolin, Pdcd11, Pelp1, Pes1, Pno1, Pwp2, Q5I0I1, Rcl1, Riok1, Rpl10, Rpl10a, Rpl11, Rpl12, Rpl12-ps1, Rpl13, Rpl13a, Rpl14, Rpl15, Rpl17, Rpl18, Rpl18a, Rpl19, Rpl22, Rpl23, Rpl23a, Rpl24, Rpl26, Rpl27, Rpl27a, Rpl28, Rpl29, Rpl3, Rpl30, Rpl31, Rpl31l15, Rpl32, Rpl34, Rpl35, Rpl35al8, Rpl36, Rpl36a, Rpl36al-ps5, Rpl36l3, Rpl36l5, Rpl37, Rpl37l4, Rpl38, Rpl39, Rpl39l1, Rpl3l, Rpl4, Rpl5, Rpl6, Rpl7, Rpl8, Rpl9, Rplp0, Rplp1, Rplp2, Rpp25, Rpp30, Rpp38, Rpp40, Rps10, Rps11, Rps13, Rps14, Rps15, Rps15a, Rps16, Rps17, Rps18, Rps19, Rps2, Rps20, Rps21, Rps23, Rps24, Rps25, Rps26, Rps26l6, Rps27, Rps27l, Rps28, Rps29, Rps3, Rps3a, Rps4x, Rps4x-ps13, Rps5, Rps6, Rps7, Rps7-ps23, Rps8, Rps9, Rpsa, Rrp36, Rrp7a, Rrp9, Senp3, Snu13, Tbl3, Tex10, Tsr1, Uba52, Ubc, Utp11, Utp14a, Utp15, Utp18, Utp20, Utp25, Utp3, Utp4, Utp6, Wdr12, Wdr18, Wdr3, Wdr36, Wdr43, Wdr75, Xrn2